Organism: Montanilutibacter psychrotolerans. Proteins placed by automatic annotation (unreviewed entries).

Member: anhydro-N-acetylmuramic acid kinase (EC 2.7.1.170). Genes: anmK (EER27_11105, A0A3M8SZD2)
  1,6-anhydro-N-acetyl-beta-muramate + ATP + H2O = N-acetyl-D-muramate 6-phosphate + ADP + H(+) [RHEA:24952]
Member: UDP-N-acetylmuramate L-alanyl-gamma-D-glutamyl-meso-2,6-diaminoheptanedioate ligase (EC 6.3.2.45). Genes: mpl (EER27_15780, A0A3M8SSW1)
  UDP-N-acetyl-alpha-D-muramate + L-alanyl-gamma-D-glutamyl-meso-2,6-diaminopimelate + ATP = UDP-N-acetyl-alpha-D-muramoyl-L-alanyl-gamma-D-glutamyl-meso-2,6-diaminopimelate + ADP + phosphate + H(+) [RHEA:29563]
Other members. Genes: nagZ (EER27_04100, A0A3M8SUH7)

Pathway: peptidoglycan recycling (cell wall biogenesis) in Montanilutibacter psychrotolerans.
